# Sulfur metabolism - Acidilobus saccharovorans
KEGG pathway asc00920
Organism: Acidilobus saccharovorans (Prokaryotes > Archaea > Thermoproteota > Acidilobus)
Projected from a reference pathway through KEGG orthologs, so not all of it need apply to this organism.
Only part of this genome's gene assignments is listed here.
Class: Metabolism > Energy metabolism

[Reactions]
Sulfate <=> Adenylyl sulfate. ATP + Sulfate <=> Diphosphate + Adenylyl sulfate (R00529, EC 2.7.7.4). Catalysed by sulfate adenylyltransferase: ASAC_0053.
Adenylyl sulfate => 3'-Phosphoadenylyl sulfate. ATP + Adenylyl sulfate <=> ADP + 3'-Phosphoadenylyl sulfate (R00509, EC 2.7.1.25). Catalysed by adenylylsulfate kinase: ASAC_0055.
O-Acetyl-L-serine + Hydrogen sulfide => L-Cysteine. O-Acetyl-L-serine + Hydrogen sulfide <=> L-Cysteine + Acetate (R00897, EC 2.5.1.47, 2.5.1.65). Catalysed by cysteine synthase / O-phosphoserine sulfhydrylase / cystathionine beta-synthase: ASAC_0793.
Thiosulfate => Tetrathionate. 2 Thiosulfate + Decylubiquinone <=> Tetrathionate + Decylubiquinol (R07177, EC 1.8.5.2). Catalysed by thiosulfate dehydrogenase (quinone) small subunit: ASAC_0883; thiosulfate dehydrogenase (quinone) large subunit: ASAC_0882.
O-Succinyl-L-homoserine + Hydrogen sulfide => Succinate + L-Homocysteine. O-Succinyl-L-homoserine + Hydrogen sulfide <=> L-Homocysteine + Succinate (R01288, EC 2.5.1.48). Catalysed by cystathionine gamma-synthase: ASAC_0864.
Hydrogen sulfide => Polysulfide. n Hydrogen sulfide + n Quinone <=> Polysulfide + n Hydroquinone (R10152, EC 1.8.5.4). Catalysed by sulfide:quinone oxidoreductase: ASAC_1169, ASAC_1171.
Sulfur => Hydrogen sulfide. Hydrogen sulfide + NAD+ <=> Sulfur + NADH + H+ (R10419, EC 1.8.1.18). Catalysed by CoA-dependent NAD(P)H sulfur oxidoreductase: ASAC_1028, ASAC_1401.
Sulfur => Hydrogen sulfide. Hydrogen sulfide + NADP+ <=> Sulfur + NADPH + H+ (R10438, EC 1.8.1.18). Catalysed by CoA-dependent NAD(P)H sulfur oxidoreductase: ASAC_1028, ASAC_1401.

[Modules complete in this genome]
Sulfur reduction, sulfur => sulfide (M00986)
